GDP-alpha-D-mannose biosynthesis in Castanea mollissima

Class: Nucleotide-sugar biosynthesis. Proteins placed by automatic annotation (unreviewed entries).

Sub-pathway: alpha-D-mannose 1-phosphate from D-fructose 6-phosphate
Step 1 of 2: mannose-6-phosphate isomerase (EC 5.3.1.8). Genes: CMV_015088 (A0A8J4R5R9)
  D-mannose 6-phosphate = D-fructose 6-phosphate [RHEA:12356]
Step 2 of 2: phosphomannomutase (EC 5.4.2.8). Genes: CMV_012996 (A0A8J4RFT4)
  alpha-D-mannose 1-phosphate = D-mannose 6-phosphate [RHEA:11140]

Not placed at a step:
Other members. Genes: CMV_017439 (A0A8J4QXR8), CMV_008300 (A0A8J4RGR7), CMV_021922 (A0A8J4V8L7)
